# Protein translocation > nucleus > nucleocytoplasmic transport > cargo receptor activities > import karyopherin (SAD2/EMA1)

Organism: Magnolia biondii
Source: MapMan bin assignment (PLAZA 5.0)

Genes assigned to this bin (2):
- MBI07_g00622_MAGBIO
- MBI11_g04281_MAGBIO

Identifier: 23.5.1.2.8
Parent bin: Protein translocation > nucleus > nucleocytoplasmic transport > cargo receptor activities
